Organism: Kushneria avicenniae. Proteins placed by automatic annotation (unreviewed entries).

Sub-pathway: nicotinate D-ribonucleotide from nicotinate
Step 1 of 1: nicotinate phosphoribosyltransferase (EC 6.3.4.21). Genes: pncB (SAMN05421848_1003, A0A1I1I5F4)
  5-phospho-alpha-D-ribose 1-diphosphate + nicotinate + ATP + H2O = nicotinate beta-D-ribonucleotide + ADP + phosphate + diphosphate [RHEA:36163]

Sub-pathway: nicotinate D-ribonucleotide from quinolinate
Step 1 of 1: nicotinate-nucleotide diphosphorylase (carboxylating) (EC 2.4.2.19). Genes: SAMN05421848_1796 (A0A1I1JW29)
  nicotinate beta-D-ribonucleotide + CO2 + diphosphate = quinolinate + 5-phospho-alpha-D-ribose 1-diphosphate + 2 H(+) [RHEA:12733]

Sub-pathway: deamido-NAD(+) from nicotinate D-ribonucleotide
Step 1 of 1: nicotinate-nucleotide adenylyltransferase (EC 2.7.7.18). Genes: nadD (SAMN05421848_0361, A0A1I1G099)
  nicotinate beta-D-ribonucleotide + ATP + H(+) = deamido-NAD(+) + diphosphate [RHEA:22860]

Sub-pathway: NAD(+) from deamido-NAD(+) (ammonia route)
Step 1 of 1: NAD(+) synthase (EC 6.3.1.5). Genes: nadE (SAMN05421848_2675, A0A1I1LSI8)
  deamido-NAD(+) + NH4(+) + ATP = AMP + diphosphate + NAD(+) + H(+) [RHEA:21188]

Not placed at a step:
Other members. Genes: SAMN05421848_1797 (A0A1I1JVC2)

Pathway: NAD(+) biosynthesis (cofactor biosynthesis) in Kushneria avicenniae.
